Organism: Psychrobacillus glaciei. Proteins placed by automatic annotation (unreviewed entries).

Sub-pathway: 1,4-dihydroxy-2-naphthoate from chorismate
Step 2 of 7: 2-succinyl-5-enolpyruvyl-6-hydroxy-3-cyclohexene-1-carboxylic-acid synthase (EC 2.2.1.9). Genes: menD (PB01_13545, A0A5J6SQ22)
  isochorismate + 2-oxoglutarate + H(+) = 5-enolpyruvoyl-6-hydroxy-2-succinyl-cyclohex-3-ene-1-carboxylate + CO2 [RHEA:25593]
Step 3 of 7: 2-succinyl-6-hydroxy-2,4-cyclohexadiene-1-carboxylate synthase (EC 4.2.99.20). Genes: menH (PB01_13540, A0A5J6SVQ6)
  5-enolpyruvoyl-6-hydroxy-2-succinyl-cyclohex-3-ene-1-carboxylate = (1R,6R)-6-hydroxy-2-succinyl-cyclohexa-2,4-diene-1-carboxylate + pyruvate [RHEA:25597]
Step 4 of 7: o-succinylbenzoate synthase (EC 4.2.1.113). Genes: menC (PB01_04515, A0A5J6SJS1)
  (1R,6R)-6-hydroxy-2-succinyl-cyclohexa-2,4-diene-1-carboxylate = 2-succinylbenzoate + H2O [RHEA:10196]
Step 5 of 7: o-succinylbenzoate--CoA ligase (EC 6.2.1.26). Genes: menE (PB01_13530, A0A5J6SNZ0)
  2-succinylbenzoate + ATP + CoA = 2-succinylbenzoyl-CoA + AMP + diphosphate [RHEA:17009]
Step 6 of 7: 1,4-dihydroxy-2-naphthoyl-CoA synthase (EC 4.1.3.36). Genes: menB (PB01_13535, A0A5J6SPB2)
  2-succinylbenzoyl-CoA + H(+) = 1,4-dihydroxy-2-naphthoyl-CoA + H2O [RHEA:26562]

Pathway: 1,4-dihydroxy-2-naphthoate biosynthesis (quinol/quinone metabolism) in Psychrobacillus glaciei.
